# protein > synthesis > initiation;protein > synthesis > ribosome biogenesis > pre-rRNA processing and modifications > DExD-box helicases;protein > synthesis > ribosome biogenesis > assembly factors

Organism: Chlamydomonas reinhardtii
Source: MapMan bin assignment (MapMan 3, JGI v5.5)

protein > synthesis > initiation;protein > synthesis > ribosome biogenesis > pre-rRNA processing and modifications > DExD-box helicases;protein > synthesis > ribosome biogenesis > assembly factors > DExD-box helicases;DNA (2):
CHLRE_06g282600v5, CHLRE_12g513701v5

Parent bin: protein > synthesis > initiation;protein > synthesis > ribosome biogenesis > pre-rRNA processing and modifications > DExD-box helicases;protein > synthesis > ribosome biogenesis
Child terms with annotated genes: protein > synthesis > initiation;protein > synthesis > ribosome biogenesis > pre-rRNA processing and modifications > DExD-box helicases;protein > synthesis > ribosome biogenesis > assembly factors > DExD-box helicases;DNA (2)
